MapMan bin: Protein translocation > peroxisome > importomer translocation system
Species: Spirodela polyrhiza
Database: MapMan bin assignment (MapMan store resource 545)
Identifier: 23.4.1
Parent bin: Protein translocation > peroxisome
Child terms with annotated genes: Protein translocation > peroxisome > importomer translocation system > cargo-receptor system (2); Protein translocation > peroxisome > importomer translocation system > cargo-receptor docking complex (3); Protein translocation > peroxisome > importomer translocation system > receptor monoubiquitination system (4); Protein translocation > peroxisome > importomer translocation system > receptor polyubiquitination system (2); Protein translocation > peroxisome > importomer translocation system > receptor export system (3)

Protein translocation > peroxisome > importomer translocation system > cargo-receptor system (2):
spipo19g0008400, spipo5g0018500

Protein translocation > peroxisome > importomer translocation system > cargo-receptor docking complex (3):
- spipo19g0013300
- spipo32g0010800
- spipo9g0046900

Protein translocation > peroxisome > importomer translocation system > receptor monoubiquitination system (4):
- spipo17g0037300
- spipo8g0042500
- spipo17g0046800
- spipo7g0012800

Protein translocation > peroxisome > importomer translocation system > receptor polyubiquitination system (2):
- spipo15g0045300
- spipo26g0002200

Protein translocation > peroxisome > importomer translocation system > receptor export system (3):
- spipo13g0051300
- spipo6g0030800
- spipo8g0021800
